FAD biosynthesis in Algoriphagus lacus

Class: Cofactor biosynthesis. Proteins placed by automatic annotation (unreviewed entries).

Sub-pathway: FAD from FMN
Step 1 of 1: FAD synthase (EC 2.7.7.2); riboflavin kinase (EC 2.7.1.26). Genes: D0X99_09235 (A0A418PRX4)
  FMN + ATP + H(+) = FAD + diphosphate [RHEA:17237]
  riboflavin + ATP = FMN + ADP + H(+) [RHEA:14357]
